Organism: Pannonibacter tanglangensis. Proteins placed by automatic annotation (unreviewed entries).

Sub-pathway: menaquinol from 1,4-dihydroxy-2-naphthoate
Step 2 of 2: demethylmenaquinone methyltransferase (EC 2.1.1.163); 2-methoxy-6-polyprenyl-1,4-benzoquinol methylase (EC 2.1.1.201). Genes: ubiE (GWI72_17355, A0A7X5F5C9)
  a 2-demethylmenaquinol + S-adenosyl-L-methionine = a menaquinol + S-adenosyl-L-homocysteine + H(+) [RHEA:42640]
  a 2-methoxy-6-(all-trans-polyprenyl)benzene-1,4-diol + S-adenosyl-L-methionine = a 5-methoxy-2-methyl-3-(all-trans-polyprenyl)benzene-1,4-diol + S-adenosyl-L-homocysteine + H(+) [RHEA:28286]

Pathway: menaquinone biosynthesis (quinol/quinone metabolism) in Pannonibacter tanglangensis.
